Tetrahydrofolate interconversion in Pseudomonas borbori

Class: One-carbon metabolism. Proteins placed by automatic annotation (unreviewed entries).

Member: glycine hydroxymethyltransferase (EC 2.1.2.1). Genes: glyA (SAMN05216190_10626, A0A1I5N8G5), glyA (SAMN05216190_11442, A0A1I5RXE8)
  (6R)-5,10-methylene-5,6,7,8-tetrahydrofolate + glycine + H2O = (6S)-5,6,7,8-tetrahydrofolate + L-serine [RHEA:15481]
Member: methylenetetrahydrofolate reductase (NADH) (EC 1.5.1.54); methylenetetrahydrofolate reductase [NAD(P)H] (EC 1.5.1.20). Genes: SAMN05216190_10456 (A0A1I5M415), SAMN05216190_13242 (A0A1I5VPG5)
  (6S)-5-methyl-5,6,7,8-tetrahydrofolate + NAD(+) = (6R)-5,10-methylene-5,6,7,8-tetrahydrofolate + NADH + H(+) [RHEA:19821]
Member: methylenetetrahydrofolate dehydrogenase (NADP(+)) (EC 1.5.1.5); methenyltetrahydrofolate cyclohydrolase (EC 3.5.4.9). Genes: folD (SAMN05216190_10181, A0A1I5K981)
  (6R)-5,10-methylene-5,6,7,8-tetrahydrofolate + NADP(+) = (6R)-5,10-methenyltetrahydrofolate + NADPH [RHEA:22812]
  (6R)-5,10-methenyltetrahydrofolate + H2O = (6R)-10-formyltetrahydrofolate + H(+) [RHEA:23700]
Member: methenyltetrahydrofolate cyclohydrolase (EC 3.5.4.9); methylenetetrahydrofolate dehydrogenase (NADP(+)) (EC 1.5.1.5). Genes: folD (SAMN05216190_13248, A0A1I5VRC3)
  (6R)-5,10-methenyltetrahydrofolate + H2O = (6R)-10-formyltetrahydrofolate + H(+) [RHEA:23700]
  (6R)-5,10-methylene-5,6,7,8-tetrahydrofolate + NADP(+) = (6R)-5,10-methenyltetrahydrofolate + NADPH [RHEA:22812]
